Nicotinate and nicotinamide metabolism - Brucella sp. 2002734562
KEGG pathway bru00760
Organism: Brucella sp. 2002734562 (Prokaryotes > Bacteria > Alphaproteobacteria > Brucella)
The steps and any description are KEGG's general ones. This genome's genes are matched to them by orthology.
Class: Metabolism > Metabolism of cofactors and vitamins

Reactions:
Nicotinate D-ribonucleotide <=> Deamino-NAD+. ATP + Nicotinate D-ribonucleotide <=> Diphosphate + Deamino-NAD+ (R03005, EC 2.7.7.18). Catalysed by nicotinate-nucleotide adenylyltransferase: BFS01_08780.
Deamino-NAD+ => NAD+. ATP + Deamino-NAD+ + Ammonia <=> AMP + Diphosphate + NAD+ (R00189, EC 6.3.1.5). Catalysed by NAD+ synthase: BFS01_04925.
Succinate semialdehyde => Succinate. Succinate semialdehyde + NAD+ + H2O <=> Succinate + NADH + H+ (R00713, EC 1.2.1.16). Catalysed by succinate-semialdehyde dehydrogenase / glutarate-semialdehyde dehydrogenase: gabD (BFS01_07905), BFS01_14260, BFS01_15245.
Succinate semialdehyde => Succinate. Succinate semialdehyde + NADP+ + H2O <=> Succinate + NADPH + H+ (R00714, EC 1.2.1.16, 1.2.1.79). Catalysed by succinate-semialdehyde dehydrogenase / glutarate-semialdehyde dehydrogenase: gabD, BFS01_14260, BFS01_15245.
Nicotinate D-ribonucleotide <=> Nicotinate. Nicotinate D-ribonucleotide + Diphosphate + ADP + Orthophosphate <=> Nicotinate + 5-Phospho-alpha-D-ribose 1-diphosphate + ATP + H2O + H+ (R01724, EC 6.3.4.21). Catalysed by nicotinate phosphoribosyltransferase: BFS01_00520.
Nicotinate D-ribonucleotide => Nicotinate D-ribonucleoside. Nicotinate D-ribonucleotide + H2O <=> Nicotinate D-ribonucleoside + Orthophosphate (R03346, EC 3.1.3.5). Catalysed by 5'/3'-nucleotidase: BFS01_04300.
Deamino-NAD+ => Nicotinate D-ribonucleotide. Deamino-NAD+ + H2O <=> AMP + Nicotinate D-ribonucleotide (R03004, EC 3.6.1.22, 3.6.1.9). Catalysed by NAD+ diphosphatase: BFS01_00165; nucleoside triphosphate diphosphatase: BFS01_05180.
Nicotinamide => Nicotinate. Nicotinamide + H2O <=> Nicotinate + Ammonia (R01268, EC 3.5.1.19). Catalysed by nicotinamidase/pyrazinamidase: BFS01_07050.
NAD+ => Nicotinamide D-ribonucleotide. NAD+ + H2O <=> AMP + Nicotinamide D-ribonucleotide (R00103, EC 3.6.1.22, 3.6.1.9). Catalysed by NAD+ diphosphatase: BFS01_00165; nucleoside triphosphate diphosphatase: BFS01_05180.
Nicotinamide D-ribonucleotide <=> NAD+. ATP + Nicotinamide D-ribonucleotide <=> Diphosphate + NAD+ (R00137, EC 2.7.7.18). Catalysed by nicotinate-nucleotide adenylyltransferase: BFS01_08780.
NAD+ => NADP+. ATP + NAD+ <=> ADP + NADP+ (R00104, EC 2.7.1.23). Catalysed by NAD+ kinase: BFS01_04555.
NAD+ <=> NADP+. NADPH + NAD+ + H+ <=> NADP+ + NADH + H+ (R13176, EC 7.1.1.1). Catalysed by proton-translocating NAD(P)+ transhydrogenase subunit alpha: BFS01_11650, BFS01_11655; proton-translocating NAD(P)+ transhydrogenase subunit beta: BFS01_11660.
Nicotinamide D-ribonucleotide => Nicotinate D-ribonucleotide. Nicotinamide D-ribonucleotide + H2O <=> Nicotinate D-ribonucleotide + Ammonia (R02322, EC 3.5.1.42). Catalysed by nicotinamide-nucleotide amidase: BFS01_05450.
Nicotinamide D-ribonucleotide => Nicotinamide-beta-riboside. Nicotinamide D-ribonucleotide + H2O <=> Nicotinamide-beta-riboside + Orthophosphate (R02323, EC 3.1.3.5). Catalysed by 5'/3'-nucleotidase: BFS01_04300.
